guanosine ribonucleotides de novo biosynthesis

Organism: Zea mays P39
Source: MaizeGDB_E2P2_P39 E2P2 pathway table (computationally predicted pathway/genome database)

Reaction steps:
1. IMP + H2O + NAD+ <=> XMP + NADH + H+ (EC 1.1.1.205; IMP-DEHYDROG-RXN)
   enzyme: IMP dehydrogenase, encoded by Zm00040ab060800, Zm00040ab063110, Zm00040ab063140, Zm00040ab094580, Zm00040ab204200, Zm00040ab218910, Zm00040ab227970
2. XMP + H2O + L-glutamine + ATP => 2 H+ + L-glutamate + GMP + diphosphate + AMP (EC 6.3.5.2; GMP-SYN-GLUT-RXN)
   enzyme: GMP synthase (glutamine-hydrolyzing), encoded by Zm00040ab462550
3. ATP + GMP <=> ADP + GDP (EC 2.7.4.8; GUANYL-KIN-RXN)
   enzyme: guanylate kinase, encoded by Zm00040ab016300, Zm00040ab436960
4. ATP + GDP => ADP + GTP (EC 2.7.4.6; GDPKIN-RXN)
   enzyme: nucleoside-diphosphate kinase, encoded by Zm00040ab025190, Zm00040ab194850, Zm00040ab316930, Zm00040ab342650, Zm00040ab367750, Zm00040ab436280, Zm00040ab436420, Zm00040ab436990

Genes (18): Zm00040ab060800, Zm00040ab063110, Zm00040ab063140, Zm00040ab094580, Zm00040ab204200, Zm00040ab218910, Zm00040ab227970, Zm00040ab462550, Zm00040ab016300, Zm00040ab436960, Zm00040ab025190, Zm00040ab194850, Zm00040ab316930, Zm00040ab342650, Zm00040ab367750, Zm00040ab436280, Zm00040ab436420, Zm00040ab436990

Identifier: PWY-7221
Pathway class: Purine Riboucleotide De Novo Biosynthesis
Linked pathways: IMP -> Inosine-5'-phosphate Biosynthesis; GDP -> guanosine deoxyribonucleotides de novo biosynthesis I; GTP -> guanosine deoxyribonucleotides de novo biosynthesis II
Evidence in the reference record: experimental

Summary (from the reference record of this pathway):
The first purine nucleotide that is synthesized de novo is IMP. IMP is converted to XMP by the enzyme inosine 5'-monophosphate dehydrogenase, and the latter is converted to the first guanosine nucleotide, GMP, by the action of GMP synthetase, an enzyme that can use either glutamine or ammonia as substrate. GMP is phosphorylated to GDP and subsequently to GTP by the enzymes guanylate kinase and nucleoside diphosphate kinase, respectively. In bacterial systems genetic studies indicate that the majority of de novo purine biosynthetic genes are unlinked but may act as a single unit of regulation controlled by the `purR' repressor protein [PMID 2404765].
